L-isoleucine biosynthesis in Sclerotinia sclerotiorum 1980 UF-70

Class: Amino-acid biosynthesis. Proteins placed by automatic annotation (unreviewed entries).

Sub-pathway: 2-oxobutanoate from L-threonine
Step 1 of 1: threonine ammonia-lyase (EC 4.3.1.19). Genes: SS1G_13109 (A7F680)
  L-threonine = 2-oxobutanoate + NH4(+) [RHEA:22108]

Sub-pathway: L-isoleucine from 2-oxobutanoate
Step 1 of 4: acetolactate synthase (EC 2.2.1.6). Genes: SS1G_06550 (A7EMK2)
  2 pyruvate + H(+) = (2S)-2-acetolactate + CO2 [RHEA:25249]
Step 2 of 4: ketol-acid reductoisomerase (NADP(+)) (EC 1.1.1.86); ketol-acid reductoisomerase [NAD(P)(+)] (EC 1.1.1.383). Genes: SS1G_03855 (A7EEW5)
  (2R)-2,3-dihydroxy-3-methylbutanoate + NADP(+) = (2S)-2-acetolactate + NADPH + H(+) [RHEA:22068]
  (2R,3R)-2,3-dihydroxy-3-methylpentanoate + NADP(+) = (S)-2-ethyl-2-hydroxy-3-oxobutanoate + NADPH + H(+) [RHEA:13493]
Step 3 of 4: dihydroxy-acid dehydratase (EC 4.2.1.9). Genes: SS1G_08852 (A7EU45)
  (2R)-2,3-dihydroxy-3-methylbutanoate = 3-methyl-2-oxobutanoate + H2O [RHEA:24809]
  (2R,3R)-2,3-dihydroxy-3-methylpentanoate = (S)-3-methyl-2-oxopentanoate + H2O [RHEA:27694]

Not placed at a step:
Other members. Genes: SS1G_03926 (A7EF35)
